MapMan bin: development > multitarget > target of rapamycin;development > multitarget > target of rapamycin;cell > cycle;minor CHO metabolism > myo-inositol;protein > postranslational modification > kinase
Species: Chlamydomonas reinhardtii
Database: MapMan bin assignment (MapMan 3, JGI v5.5)
Parent bin: development > multitarget > target of rapamycin;development > multitarget > target of rapamycin;cell > cycle;minor CHO metabolism > myo-inositol;protein > postranslational modification

Genes assigned to this bin (1):
- CHLRE_13g572050v5 (uncharacterized protein)
